Organism: Ostreococcus lucimarinus
Source: MapMan bin assignment (Mercator4 X4, Ensembl Plants 39)

Genes assigned to this bin (1):
- OSTLU_31053 (hypothetical protein)

MapMan bin: Cell cycle > interphase > DNA replication > telomere replication > telomere integrity maintenance complex > STN1 component
Identifier: 13.2.2.5.2.1
Parent bin: Cell cycle > interphase > DNA replication > telomere replication > telomere integrity maintenance complex
